L-ascorbate biosynthesis in Streptomyces chattanoogensis

Class: Cofactor biosynthesis. Proteins placed by automatic annotation (unreviewed entries).

Other members. Genes: ADL29_33835 (A0A0N0XU34)
